A KEGG organism pathway
Organism: Cnuibacter physcomitrellae (Prokaryotes > Bacteria > Actinomycetota > Cnuibacter)
Derived from the reference map by orthology, which does not show that the pathway is active here.

Reactions:
* L-Methionine => S-Adenosyl-L-methionine. Orthophosphate + Diphosphate + S-Adenosyl-L-methionine <=> ATP + L-Methionine + H2O (R00177, EC 2.5.1.6). Catalysed by S-adenosylmethionine synthetase: B5808_09325.
* cis-beta-D-Glucosyl-2-hydroxycinnamate => cis-2-Hydroxycinnamate. cis-beta-D-Glucosyl-2-hydroxycinnamate + H2O <=> cis-2-Hydroxycinnamate + D-Glucose (R04998, EC 3.2.1.21). Catalysed by beta-glucosidase: B5808_00545, B5808_13745, B5808_14730, B5808_15955; beta-glucosidase: B5808_02600, B5808_11370.

The pathway described above: Biosynthesis of various plant secondary metabolites - Cnuibacter physcomitrellae
KEGG pathway cphy00999
Class: Metabolism > Biosynthesis of other secondary metabolites
